Protoheme biosynthesis in Corynebacterium flavescens

Class: Porphyrin-containing compound metabolism. Proteins placed by automatic annotation (unreviewed entries).

Member: coproporphyrinogen III oxidase (coproporphyrin-forming) (EC 1.3.3.15). Genes: CFLV_01810 (A0A1L7CJL3)
  coproporphyrinogen III + 3 O2 = coproporphyrin III + 3 H2O2 [RHEA:43436]
Member: coproporphyrin ferrochelatase (EC 4.99.1.9). Genes: cpfC (CFLV_06475, A0A1L7CM34)
  Fe-coproporphyrin III + 2 H(+) = coproporphyrin III + Fe(2+) [RHEA:49572]
